L-cysteine biosynthesis in Acrocarpospora macrocephala

Class: Amino-acid biosynthesis. Proteins placed by automatic annotation (unreviewed entries).

Sub-pathway: L-cysteine from L-homocysteine and L-serine
Step 1 of 2: cystathionine beta-synthase (EC 4.2.1.22). Genes: Amac_027690 (A0A5M3WQY7)
  L-homocysteine + L-serine = L,L-cystathionine + H2O [RHEA:10112]
